L-arginine biosynthesis in Henriciella algicola

Class: Amino-acid biosynthesis. Proteins placed by automatic annotation (unreviewed entries).

Sub-pathway: N(2)-acetyl-L-ornithine from L-glutamate
Step 1 of 4: amino-acid N-acetyltransferase (EC 2.3.1.1); glutamate N-acetyltransferase (EC 2.3.1.35). Genes: argJ (D1222_05690, A0A399RMT3)
  L-glutamate + acetyl-CoA = N-acetyl-L-glutamate + CoA + H(+) [RHEA:24292]
  N(2)-acetyl-L-ornithine + L-glutamate = N-acetyl-L-glutamate + L-ornithine [RHEA:15349]
Step 2 of 4: acetylglutamate kinase (EC 2.7.2.8). Genes: argB (D1222_14250, A0A399RCM8)
  N-acetyl-L-glutamate + ATP = N-acetyl-L-glutamyl 5-phosphate + ADP [RHEA:14629]
Step 3 of 4: N-acetyl-gamma-glutamyl-phosphate reductase (EC 1.2.1.38). Genes: argC (D1222_10875, A0A399RED0)
  N-acetyl-L-glutamate 5-semialdehyde + phosphate + NADP(+) = N-acetyl-L-glutamyl 5-phosphate + NADPH + H(+) [RHEA:21588]
Step 4 of 4: acetylornithine transaminase (EC 2.6.1.11). Genes: argD (D1222_08800, A0A399RIH6)
  N(2)-acetyl-L-ornithine + 2-oxoglutarate = N-acetyl-L-glutamate 5-semialdehyde + L-glutamate [RHEA:18049]

Sub-pathway: carbamoyl phosphate from bicarbonate
Step 1 of 1: carbamoyl-phosphate synthase (glutamine-hydrolyzing) (EC 6.3.5.5). Genes: carA (D1222_02070, A0A399RN22)
  hydrogencarbonate + L-glutamine + 2 ATP + H2O = carbamoyl phosphate + L-glutamate + 2 ADP + phosphate + 2 H(+) [RHEA:18633]
  L-glutamine + H2O = L-glutamate + NH4(+) [RHEA:15889]
Step 1 of 1: carbamoyl-phosphate synthase (glutamine-hydrolyzing) (EC 6.3.5.5); carbamoyl-phosphate synthase (ammonia) (EC 6.3.4.16). Genes: carB (D1222_02140, A0A399RII2)
  hydrogencarbonate + L-glutamine + 2 ATP + H2O = carbamoyl phosphate + L-glutamate + 2 ADP + phosphate + 2 H(+) [RHEA:18633]
  hydrogencarbonate + NH4(+) + 2 ATP = carbamoyl phosphate + 2 ADP + phosphate + 2 H(+) [RHEA:18029]

Sub-pathway: L-arginine from L-ornithine and carbamoyl phosphate
Step 2 of 3: argininosuccinate synthase (EC 6.3.4.5). Genes: argG (D1222_13950, A0A399RC39)
  L-citrulline + L-aspartate + ATP = 2-(N(omega)-L-arginino)succinate + AMP + diphosphate + H(+) [RHEA:10932]
Step 3 of 3: argininosuccinate lyase (EC 4.3.2.1). Genes: argH (D1222_06320, A0A399RKR6)
  2-(N(omega)-L-arginino)succinate = fumarate + L-arginine [RHEA:24020]
